A KEGG organism pathway
Organism: Ningiella algicola (Prokaryotes > Bacteria > other Gammaproteobacteria > Ningiella)
Projected from a reference pathway through KEGG orthologs, so not all of it need apply to this organism.
Only part of this genome's gene assignments is listed here.

[Reaction sequence 1 (genes listed for only part of it)]
(1) IMP => Xanthosine 5'-phosphate. Reaction R01130.
(2) Xanthosine 5'-phosphate => GMP. ATP + Xanthosine 5'-phosphate + Ammonia <=> AMP + Diphosphate + GMP (R01230, EC 6.3.5.2). Catalysed by GMP synthase (glutamine-hydrolysing): guaA (PN836_017910). Alternatively: ATP + Xanthosine 5'-phosphate + L-Glutamine + H2O <=> AMP + Diphosphate + GMP + L-Glutamate (R01231, EC 6.3.5.2). Catalysed by GMP synthase (glutamine-hydrolysing): guaA.
(3) GMP <=> GDP. Reaction R00332.
(4) GDP <=> GTP. ATP + GDP <=> ADP + GTP (R00330, EC 2.7.4.6). Catalysed by nucleoside-diphosphate kinase: ndk (PN836_017845).

[Further reactions]
  5'-Phosphoribosyl-N-formylglycinamide => 2-(Formamido)-N1-(5'-phosphoribosyl)acetamidine. ATP + 5'-Phosphoribosyl-N-formylglycinamide + L-Glutamine + H2O <=> ADP + Orthophosphate + 2-(Formamido)-N1-(5'-phosphoribosyl)acetamidine + L-Glutamate (R04463, EC 6.3.5.3). Catalysed by phosphoribosylformylglycinamidine synthase: purL (PN836_007080).
  2-(Formamido)-N1-(5'-phosphoribosyl)acetamidine => Aminoimidazole ribotide. ATP + 2-(Formamido)-N1-(5'-phosphoribosyl)acetamidine <=> ADP + Orthophosphate + Aminoimidazole ribotide (R04208, EC 6.3.3.1). Catalysed by phosphoribosylformylglycinamidine cyclo-ligase: purM (PN836_003320).
  ADP <=> ATP. ATP + NDP <=> ADP + Nucleoside triphosphate (R00331, EC 2.7.4.6). Catalysed by nucleoside-diphosphate kinase: ndk.
  dADP <=> dATP. ATP + dADP <=> ADP + dATP (R01137, EC 2.7.4.6). Catalysed by nucleoside-diphosphate kinase: ndk.
  ATP => AMP. ATP + H2O <=> AMP + Diphosphate (R00087, EC 3.6.1.9). Catalysed by nucleoside triphosphate diphosphatase: mazG (PN836_001000).
  dGDP <=> dGTP. ATP + dGDP <=> ADP + dGTP (R01857, EC 2.7.4.6). Catalysed by nucleoside-diphosphate kinase: ndk.
  dZDP => dZTP. dZDP + ATP <=> dZTP + ADP (R12853, EC 2.7.4.6). Catalysed by nucleoside-diphosphate kinase: ndk.
  GTP => GMP. GTP + H2O <=> GMP + Diphosphate (R00426, EC 3.6.1.9). Catalysed by nucleoside triphosphate diphosphatase: mazG.
  IDP <=> ITP. ATP + IDP <=> ADP + ITP (R00722, EC 2.7.4.6). Catalysed by nucleoside-diphosphate kinase: ndk.
  ITP => IMP. ITP + H2O <=> IMP + Diphosphate (R00720, EC 3.6.1.66, 3.6.1.8). Catalysed by nucleoside triphosphate diphosphatase: mazG.
  alpha-D-Ribose 1-phosphate <=> D-Ribose 5-phosphate (R01057, EC 5.4.2.2). Catalysed by phosphoglucomutase: pgm (PN836_002095).
  dIDP <=> dITP. ATP + dIDP <=> ADP + dITP (R03530, EC 2.7.4.6). Catalysed by nucleoside-diphosphate kinase: ndk.
  Sulfate => Adenylyl sulfate. ATP + Sulfate <=> Diphosphate + Adenylyl sulfate (R00529, EC 2.7.7.4). Catalysed by sulfate adenylyltransferase subunit 2: cysD (PN836_019720).

The pathway described above: Purine metabolism - Ningiella algicola
KEGG pathway nix00230
Class: Metabolism > Nucleotide metabolism

[Modules complete in this genome]
  De novo purine biosynthesis, PRPP + glutamine => IMP (M00048)
